GDP-alpha-D-mannose biosynthesis in Leishmania guyanensis

Class: Nucleotide-sugar biosynthesis. Proteins placed by automatic annotation (unreviewed entries).

Sub-pathway: alpha-D-mannose 1-phosphate from D-fructose 6-phosphate
Step 1 of 2: mannose-6-phosphate isomerase (EC 5.3.1.8). Genes: MPI (A7UFJ8), mpi (A0A5A4RG51)
  D-mannose 6-phosphate = D-fructose 6-phosphate [RHEA:12356]
